# RSPO1
Organism: Macaca mulatta

Receptors in cell-cell communication lists:
1. FZD8: listed by ConnectomeDB2025; inferred from the human pair; PMID 16543246
2. KREMEN1: listed by ConnectomeDB2025; inferred from the human pair; PMID 17804805
3. LGR4: listed by ConnectomeDB2025; inferred from the human pair; PMID 21693646, 21727895
4. LGR5: listed by ConnectomeDB2025; inferred from the human pair; PMID 21693646, 21727895
5. LGR6: listed by ConnectomeDB2025; inferred from the human pair; PMID 21727895
6. LRP6: listed by ConnectomeDB2025; inferred from the human pair; PMID 16543246, 18400942
7. ZNRF3: listed by ConnectomeDB2025; inferred from the human pair; PMID 24349440